Gut microbiome atlas model msp_0411: Arginine and proline metabolism
Organism: unclassified Akkermansia (metagenomic species pangenome msp_0411)
30 reactions.
The model file names no subsystems; reactions are grouped by the subsystem or pathway that their identifiers have in BiGG, VMH, KEGG or MetaCyc, so a group may be only a fragment of its pathway.

reaction | equation | compartment | EC | gene rule | PMID
L-Glutamate 5-semialdehyde:NAD+ oxidoreductase | H2O + NAD + L-Glutamate5-semialdehyde => NADH + L-Glutamate + 2 H+ | cytosol | 1.5.1.12 | - | -
ATP:L-glutamate 5-phosphotransferase | ATP + L-Glutamate + H+ <=> ADP + L-Glutamyl 5-phosphate | cytosol | 2.7.2.11 | - | -
L-Glutamate-5-semialdehyde:NADP+ 5-oxidoreductase (phosphorylationg) | NADP + Phosphate + L-Glutamate5-semialdehyde <=> NADPH + L-Glutamyl 5-phosphate | cytosol | 1.2.1.41 | - | -
Acetyl-CoA:L-glutamate N-acetyltransferase | Acetyl-CoA + L-Glutamate => CoA + H+ + N-Acetyl-L-glutamate | cytosol | 2.3.1.1 | - | -
N2-Acetyl-L-ornithine:L-glutamate N-acetyltransferase | L-Glutamate + N-Acetylornithine <=> Ornithine + N-Acetyl-L-glutamate | cytosol | 2.3.1.35 | - | -
L-Ornithine ammonia-lyase(cyclizing) | Ornithine => NH3 + H+ + L-Proline | cytosol | 4.3.1.12 | - | -
L-Proline:NAD+ 5-oxidoreductase | NAD + L-Proline <=> NADH + H+ + 1-Pyrroline-5-carboxylate | cytosol | 1.5.1.2 | - | -
L-Proline:NADP+ 5-oxidoreductase | NADP + L-Proline <=> NADPH + H+ + 1-Pyrroline-5-carboxylate | cytosol | 1.5.1.2 | - | -
Carbamoyl-phosphate:L-ornithine carbamoyltransferase | Ornithine + Carbamoylphosphate => Phosphate + 2 H+ + Citrulline | cytosol | 2.1.3.3 | - | -
L-Arginine,NADPH:oxygen oxidoreductase (nitric-oxide-forming) | 3 NADPH + 4 O2 + 2 L-Arginine + 3 H+ <=> 4 H2O + 3 NADP + 2 Citrulline + 2 NO | cytosol | 1.14.13.39 | - | -
ATP:N-acetyl-L-glutamate 5-phosphotransferase | ATP + H+ + N-Acetyl-L-glutamate <=> ADP + n-acetylglutamyl-phosphate | cytosol | 2.7.2.8 | - | -
N-Acetyl-L-glutamate-5-semialdehyde:NADP+ 5-oxidoreductase | NADP + Phosphate + 2-Acetamido-5-oxopentanoate <=> NADPH + n-acetylglutamyl-phosphate | cytosol | 1.2.1.38 | - | -
putrescine:2-oxoglutarate aminotransferase | 2-Oxoglutarate + Putrescine <=> L-Glutamate + 4-Aminobutanal | cytosol | 2.6.1.29, 2.6.1.82 | - | -
N2-Acetyl-L-ornithine:2-oxoglutarate aminotransferase | 2-Oxoglutarate + N-Acetylornithine <=> L-Glutamate + 2-Acetamido-5-oxopentanoate | cytosol | 2.6.1.11 | - | -
4-Aminobutyraldehyde:NAD+ oxidoreductase | H2O + NADP + 4-Aminobutanal => NADPH + 2 H+ + GABA | cytosol | 1.2.1.3 | - | -
alpha-Aminobutyryl histidine hydrolase | H2O + Homocarnosine <=> L-Histidine + GABA | cytosol | 3.4.13.3 | - | -
4-aminobutanal:NAD+ 1-oxidoreductase | H2O + NAD + 4-Aminobutanal => NADH + 2 H+ + GABA | cytosol | 1.2.1.19, 1.2.1.3 | - | -
L-Arginine iminohydrolase | H2O + L-Arginine => NH3 + Citrulline | cytosol | 3.5.3.6 | - | -
L-Arginine carboxy-lyase | L-Arginine + H+ => CO2 + Agmatine | cytosol | 4.1.1.19 | - | -
Agmatine iminohydrolase | H2O + Agmatine => NH3 + N-Carbamoylputrescine | cytosol | 3.5.3.12 | - | -
N-Carbamoylputrescine amidohydrolase | H2O + 2 H+ + N-Carbamoylputrescine => CO2 + NH3 + Putrescine | cytosol | 3.5.1.53 | - | -
Acetyl-CoA:alkane-alpha,omega-diamine N-acetyltransferase | Acetyl-CoA + Putrescine => CoA + H+ + N-Acetylputrescine | cytosol | 2.3.1.57 | - | -
Urea:carbon-dioxide ligase (ADP-forming) | ATP + Urea + H2CO3 => ADP + Phosphate + H+ + Allophanate | cytosol | 6.3.4.6 | - | -
4-Guanidinobutanamide amidohydrolase | H2O + 4-Guanidinobutanamide => NH3 + 4-Guanidinobutanoate | cytosol | 3.5.1.4 | - | -
trans-4-Hydroxy-L-proline:NAD+ 5-oxidoreductase | NAD + trans-4-Hydroxy-L-proline <=> NADH + H+ + 3-Hydroxy-L-1-pyrroline-5-carboxylate | cytosol | 1.5.1.2, 1.5.1.12 | - | -
trans-4-Hydroxy-L-proline:NADP+ 5-oxidoreductase | NADP + trans-4-Hydroxy-L-proline <=> NADPH + H+ + 3-Hydroxy-L-1-pyrroline-5-carboxylate | cytosol | 1.5.1.2, 1.5.1.12 | - | -
N4-Acetylaminobutanal:NAD+ oxidoreductase | H2O + NAD + N4-Acetylaminobutanal => NADH + 2 H+ + 4-Acetamidobutanoate | cytosol | 1.2.1.3 | - | -
L-erythro-4-Hydroxyglutamate:NAD+ oxidoreductase | H2O + NAD + L-4-Hydroxyglutamatesemialdehyde => NADH + 2 H+ + 4-Hydroxy-L-glutamate | cytosol | 1.5.1.12, 1.5.99.8 | - | -
L-1-Pyrroline-3-hydroxy-5-carboxylate:NAD+ oxidoreductase | NADH + H+ + 4-Hydroxy-L-glutamate => 2 H2O + NAD + 3-Hydroxy-L-1-pyrroline-5-carboxylate | cytosol | 1.5.1.12 | - | -
L-1-Pyrroline-3-hydroxy-5-carboxylate:NADP+ oxidoreductase | NADPH + H+ + 4-Hydroxy-L-glutamate => 2 H2O + NADP + 3-Hydroxy-L-1-pyrroline-5-carboxylate | cytosol | 1.5.1.12 | - | -